Organism: Prasinoderma coloniale
Source: MapMan bin assignment (PLAZA 5.0)

Genes assigned to this bin (1):
- PRCOL_00004054

MapMan bin: Cytoskeleton organisation > endoplasmic reticulum-cytoskeleton-plasma membrane interface > contact site protein (VAP27)
Identifier: 20.7.1
Parent bin: Cytoskeleton organisation > endoplasmic reticulum-cytoskeleton-plasma membrane interface
